Organism: Zea mays
Source: MapMan bin assignment (PLAZA 5.0)

Genes assigned to this bin (9):
- LOC100216639
- LOC100274454 (ETHYLENE INSENSITIVE 3-like 5 protein)
- LOC100279789 (uncharacterized LOC100279789)
- LOC100285594 (uncharacterized LOC100285594)
- LOC100285672 (ETHYLENE-INSENSITIVE3-like 1 protein)
- LOC103627330 (ETHYLENE INSENSITIVE 3-like 5 protein)
- LOC103633580 (protein ETHYLENE-INSENSITIVE 3-like 2)
- LOC103647946 (protein ETHYLENE-INSENSITIVE 3-like 2)
- LOC103653667 (ETHYLENE INSENSITIVE 3-like 5 protein)

MapMan bin: RNA biosynthesis > transcriptional regulation > transcription factor (EIL)
Identifier: 15.5.11
Parent bin: RNA biosynthesis > transcriptional regulation
